Vitamin B2 metabolism in Mitsuokella multacida DSM 20544
Subsystem of AGORA2 Mitsuokella multacida DSM 20544, a genome-scale metabolic model of Mitsuokella multacida DSM 20544, version 2.01. It holds 12 reactions and 8 genes.
Reactions are grouped by the subsystem they have in other AGORA2 strains.

1. 3,4-Dihydroxy-2-butanone-4-phosphate synthase (DB4PS), EC 4.1.99.12
   D-ribulose 5-phosphate(2-) -> 3,4-dihydroxy-2-butanone 4-phosphate + Formate + H+  (cytoplasm)
   Genes: 500635.8.891_6.peg

2. riboflavin synthase (RBFSa), EC 2.5.1.9
   4-(1-D-Ribitylamino)-5-aminouracil + 3,4-dihydroxy-2-butanone 4-phosphate -> 6,7-Dimethyl-8-(1-D-ribityl)lumazine + 2 H2O + phosphate  (cytoplasm)
   Genes: 500635.8.892_8.peg

3. riboflavin synthase (RBFSb), EC 2.5.1.9
   2 6,7-Dimethyl-8-(1-D-ribityl)lumazine -> 4-(1-D-Ribitylamino)-5-aminouracil + Riboflavin  (cytoplasm)
   Genes: 500635.8.890_10.peg

4. Riboflavin Kinase (RBFK), EC 2.7.1.26
   ATP + Riboflavin -> ADP + FMN + H+  (cytoplasm)
   Genes: 500635.8.1018_19_17.peg

5. FMN Adenylyltransferase (FMNAT), EC 2.7.7.2
   ATP + FMN + H+ -> FAD + Diphosphate  (cytoplasm)
   Genes: 500635.8.1018_19_17.peg

6. diaminohydroxyphosphoribosylaminopryrimidine deaminase (25drapp) (DHPPDA2), EC 3.5.4.26
   2,5-Diamino-6-(ribosylamino)-4-(3H)-pyrimidinone 5-phosphate + H2O + H+ -> 5-Amino-6-(5-phosphoribosylamino)uracil + Ammonium  (cytoplasm)
   Genes: 500635.8.889_2_5.peg

7. 5-amino-6-(5-phosphoribosylamino)uracil reductase (APRAUR), EC 1.1.1.193
   5-Amino-6-(5-phosphoribosylamino)uracil + H+ + NADPH -> 5-Amino-6-(5-phosphoribitylamino)uracil + NADP+  (cytoplasm)
   Genes: 500635.8.889_2_5.peg

8. pyrimidine phosphatase (PMDPHT), EC 3.1.3.-
   5-Amino-6-(5-phosphoribitylamino)uracil + H2O -> 4-(1-D-Ribitylamino)-5-aminouracil + phosphate  (cytoplasm)

9. GTP cyclohydrolase II (GTPCII), EC 3.5.4.25
   GTP + 3 H2O -> 2,5-Diamino-6-hydroxy-4-(5-phosphoribosylamino)-pyrimidine + Formate + 2 H+ + Diphosphate  (cytoplasm)
   Genes: 500635.8.891_6.peg

10. diaminohydroxyphosphoribosylaminopyrimidine deaminase (DHPPDA), EC 3.5.4.26
   2,5-Diamino-6-hydroxy-4-(5-phosphoribosylamino)-pyrimidine + H2O + H+ -> 5-Amino-6-(5-phosphoribosylamino)uracil + Ammonium  (cytoplasm)
   Genes: 500635.8.peg.889

11. GTP diphosphokinase (GTPDPK), EC 2.7.6.5
   ATP + GTP -> AMP + Guanosine 3-diphosphate 5-triphosphate + H+  (cytoplasm)
   Genes: 500635.8.peg.1057

12. 5-Nucleotidase (dTMP) (NTD5_a), EC 3.1.3.35, 3.1.3.5, 3.1.3.89
   H2O + NMN -> phosphate + N-Ribosylnicotinamide  (cytoplasm)
   Genes: 500635.8.peg.621

Genes: 500635.8.889_2_5.peg, 500635.8.891_6.peg, 500635.8.peg.889, 500635.8.1018_19_17.peg, 500635.8.peg.1057, 500635.8.peg.621, 500635.8.892_8.peg, 500635.8.890_10.peg